Methionine and cysteine metabolism in Bifidobacterium bifidum 156B
Subsystem of AGORA2 Bifidobacterium bifidum 156B, a genome-scale metabolic model of Bifidobacterium bifidum 156B, version 2.01. It holds 15 reactions and 14 genes.

1. Methyltransferase (5MTHCYST), EC 2.1.1.-
   5 Methyltetrahydropteroyltri L glutamate + S-Adenosyl-L-homocysteine + H+ <-> S-Adenosyl-L-methionine + Tetrahydropteroyltri L glutamate  (cytosol)
   Genes: Bifidobacterium_bifidum_156B__.RAST.CDS.1547

2. S-adenosylhomocysteine nucleosidase reversible (AHCYSNS_r), EC 3.2.2.9
   S-Adenosyl-L-homocysteine + H2O <-> Adenine + S-Ribosyl-L-homocysteine  (cytosol)
   Genes: Bifidobacterium_bifidum_156B__.RAST.CDS.261 and Bifidobacterium_bifidum_156B__.RAST.CDS.261

3. S-ribosylhomocysteine cleavage enzyme (RHCCE), EC 4.4.1.21
   S-Ribosyl-L-homocysteine -> 4,5-dihydroxy-2,3-pentanedione + L-homocysteine  (cytosol)
   Genes: Bifidobacterium_bifidum_156B__.RAST.CDS.1411

4. O-Acetyl-L-homoserine acetate-lyase (AHSERL3), EC 2.5.1.49
   O-Acetyl-L-homoserine + Reduced thioredoxin + thiosulfate(2-) <-> Acetate + H+ + L-homocysteine + Sulfite + Oxidized thioredoxin  (cytosol)
   Genes: Bifidobacterium_bifidum_156B__.RAST.CDS.20 or Bifidobacterium_bifidum_156B__.RAST.CDS.1836 or Bifidobacterium_bifidum_156B__.RAST.CDS.67

5. Cystathionine Beta-Synthase (CYSTS), EC 4.2.1.22
   L-homocysteine + L-serine -> L-cystathionine + H2O  (cytosol)
   Genes: Bifidobacterium_bifidum_156B__.RAST.CDS.1408

6. Cystathionine G-Lyase (CYSTGL), EC 4.4.1.1
   L-cystathionine + H2O -> 2-Oxobutanoate + L-cysteine + Ammonium  (cytosol)
   Genes: Bifidobacterium_bifidum_156B__.RAST.CDS.21 or Bifidobacterium_bifidum_156B__.RAST.CDS.1409

7. Cysteine Desulfhydrase (CYSDS), EC 4.4.1.1
   L-cysteine + H2O -> Hydrogen sulfide + Ammonium + Pyruvate  (cytosol)
   Genes: (Bifidobacterium_bifidum_156B__.RAST.CDS.21 or Bifidobacterium_bifidum_156B__.RAST.CDS.1409) or Bifidobacterium_bifidum_156B__.RAST.CDS.1851

8. O-acetylhomoserine (thiol)-lyase (AHSERL2), EC 2.5.1.49
   O-Acetyl-L-homoserine + Hydrogen sulfide -> Acetate + H+ + L-homocysteine  (cytosol)
   Genes: Bifidobacterium_bifidum_156B__.RAST.CDS.20 or Bifidobacterium_bifidum_156B__.RAST.CDS.67 or Bifidobacterium_bifidum_156B__.RAST.CDS.1836

9. 5 methyltetrahydropteroyltriglutamate homocysteine S methyltransferase (MTHPTGHM), EC 2.1.1.14
   5 Methyltetrahydropteroyltri L glutamate + L-homocysteine -> L-methionine + Tetrahydropteroyltri L glutamate  (cytosol)
   Genes: Bifidobacterium_bifidum_156B__.RAST.CDS.1547

10. Methionine Adenosyltransferase (METAT), EC 2.5.1.6
   ATP + H2O + L-methionine -> S-Adenosyl-L-methionine + phosphate + Diphosphate  (cytosol)
   Genes: Bifidobacterium_bifidum_156B__.RAST.CDS.1152

11. L-methionine-S-oxide reductase, reversible (METSOXR1r), EC 1.8.4.13, 1.8.4.14
   L-Methionine Sulfoxide + Reduced thioredoxin <-> H2O + L-methionine + Oxidized thioredoxin  (cytosol)
   Genes: Bifidobacterium_bifidum_156B__.RAST.CDS.589

12. O-succinylhomoserine lyase (H2S), irreversible (SHSL2), EC 4.2.99.9
   Hydrogen sulfide + O-Succinyl-L-homoserine -> H+ + L-homocysteine + Succinate  (cytosol)
   Genes: Bifidobacterium_bifidum_156B__.RAST.CDS.1836 or Bifidobacterium_bifidum_156B__.RAST.CDS.67 or Bifidobacterium_bifidum_156B__.RAST.CDS.20

13. cystathionine b-lyase (CYSTL), EC 4.4.1.8
   L-cystathionine + H2O -> L-homocysteine + Ammonium + Pyruvate  (cytosol)
   Genes: Bifidobacterium_bifidum_156B__.RAST.CDS.1851

14. homoserine O-succinyltransferase (HSST), EC 2.3.1.46
   L-homoserine + Succinyl-CoA -> CoA + O-Succinyl-L-homoserine  (cytosol)
   Genes: Bifidobacterium_bifidum_156B__.RAST.CDS.307

15. L-Serine Ammonia-Lyase Ec:4.3.1.17 (r0060)
   L-serine -> Ammonium + Pyruvate  (cytosol)
   Genes: Bifidobacterium_bifidum_156B__.RAST.CDS.1256 and Bifidobacterium_bifidum_156B__.RAST.CDS.1256

Genes: Bifidobacterium_bifidum_156B__.RAST.CDS.1547, Bifidobacterium_bifidum_156B__.RAST.CDS.261, Bifidobacterium_bifidum_156B__.RAST.CDS.20, Bifidobacterium_bifidum_156B__.RAST.CDS.67, Bifidobacterium_bifidum_156B__.RAST.CDS.1836, Bifidobacterium_bifidum_156B__.RAST.CDS.21, Bifidobacterium_bifidum_156B__.RAST.CDS.1409, Bifidobacterium_bifidum_156B__.RAST.CDS.1851, Bifidobacterium_bifidum_156B__.RAST.CDS.1408, Bifidobacterium_bifidum_156B__.RAST.CDS.307, Bifidobacterium_bifidum_156B__.RAST.CDS.1152, Bifidobacterium_bifidum_156B__.RAST.CDS.589, Bifidobacterium_bifidum_156B__.RAST.CDS.1411, Bifidobacterium_bifidum_156B__.RAST.CDS.1256